CDP-diacylglycerol biosynthesis in Actinocatenispora thailandica

Class: Phospholipid metabolism. Proteins placed by automatic annotation (unreviewed entries).

Sub-pathway: CDP-diacylglycerol from sn-glycerol 3-phosphate
Step 3 of 3: phosphatidate cytidylyltransferase (EC 2.7.7.41). Genes: cdsA (Athai_23190, A0A7R7DNL2)
  a 1,2-diacyl-sn-glycero-3-phosphate + CTP + H(+) = a CDP-1,2-diacyl-sn-glycerol + diphosphate [RHEA:16229]
